Virion - Ebolavirus, Lyssavirus and Morbillivirus - Trachemys scripta elegans (red-eared slider)
KEGG pathway tst03265
Organism: Trachemys scripta elegans (red-eared slider) (Eukaryotes > Animals > Reptiles > Testudines)
Projected from a reference pathway through KEGG orthologs, so not all of it need apply to this organism.
Class: Genetic Information Processing > Information processing in viruses

[Genes]
NGFR (117869333): tumor necrosis factor receptor superfamily member 16 [K02583]
117871922: tumor necrosis factor receptor superfamily member 16-like [K02583]
CHRNA1 (117885129): acetylcholine receptor subunit alpha isoform X1 [K04803]
NCAM1 (117868516): neural cell adhesion molecule 1 isoform X1 [K06491]
NCAM2 (117889045): neural cell adhesion molecule 2 isoform X1 [K06491]
117869597: signaling lymphocytic activation molecule-like [K06536]
117888586: hepatic lectin-like [K06563]
NECTIN4 (117869912): poliovirus receptor-related 4 [K06593]
NPC1 (117873413): NPC intracellular cholesterol transporter 1 [K12385]
